(R)-mevalonate biosynthesis in Steccherinum ochraceum

Class: Metabolic intermediate biosynthesis. Proteins placed by automatic annotation (unreviewed entries).

Sub-pathway: (R)-mevalonate from acetyl-CoA
Step 3 of 3: hydroxymethylglutaryl-CoA reductase (NADPH) (EC 1.1.1.34). Genes: HMG1 (EIP91_007827, A0A4R0RDY6)
  (R)-mevalonate + 2 NADP(+) + CoA = (3S)-3-hydroxy-3-methylglutaryl-CoA + 2 NADPH + 2 H(+) [RHEA:15989]
